# Phytohormone action > signalling peptides > NCRP (non-cysteine-rich-peptide) category > phytosulfokine activity

Organism: Dioscorea dumetorum
Source: MapMan bin assignment (PLAZA 5.0)

Phytohormone action > signalling peptides > NCRP (non-cysteine-rich-peptide) category > phytosulfokine activity > pythosulfokine precursor polypeptide (PSK) (1):
- DDU097G0001

Phytohormone action > signalling peptides > NCRP (non-cysteine-rich-peptide) category > phytosulfokine activity > pythosulfokine peptide receptor (PSKR) (4):
- DDU469G0015
- DDU689G0160
- DDU273G0070
- DDU292G0021

Identifier: 11.10.1.2
Parent bin: Phytohormone action > signalling peptides > NCRP (non-cysteine-rich-peptide) category
Child terms with annotated genes: Phytohormone action > signalling peptides > NCRP (non-cysteine-rich-peptide) category > phytosulfokine activity > pythosulfokine precursor polypeptide (PSK) (1); Phytohormone action > signalling peptides > NCRP (non-cysteine-rich-peptide) category > phytosulfokine activity > pythosulfokine peptide receptor (PSKR) (4)
